One subsystem of 16bestgem Ectocarpus fasciculatus MALE, a genome-scale metabolic model of Ectocarpus fasciculatus: 3 reactions and 13 genes.

1. NADP+:ferredoxin oxidoreductase
   NADP+ + H+ + 2 a reduced ferredoxin [iron-sulfur] cluster ⇌ 2 an oxidized ferredoxin [iron-sulfur] cluster + NADPH  (extracellular)
   Genes: (E_fasciculatus_M_contig31_10403_1) or (E_fasciculatus_M_contig19_5894_1) or (E_fasciculatus_M_contig19_5894_1 and E_fasciculatus_M_contig89_18312_1) or (E_fasciculatus_M_contig293_9692_1) or (E_fasciculatus_M_contig89_18312_1)

2. Q-cycle
   a plastoquinol [cytosol] + 2 an oxidized plastocyanin [cytosol] + 2 H+ [extracellular] → a plastoquinone [cytosol] + 2 a reduced plastocyanin [cytosol] + 4 H+ [cytosol]
   Genes: E_fasciculatus_M_contig128_2506_1

3. H2O:plastoquinone reductase (light-dependent)
   hν [cytosol] + 2 a plastoquinone [cytosol] + 4 H+ [extracellular] + 2 H2O [cytosol] → 2 a plastoquinol [cytosol] + 4 H+ [cytosol] + dioxygen [cytosol]
   Genes: (E_fasciculatus_M_contig203_6784_1 and E_fasciculatus_M_contig756_17225_1 and E_fasciculatus_M_contig203_6753_1) or (E_fasciculatus_M_contig203_6730_1) or (E_fasciculatus_M_contig756_17225_1 and E_fasciculatus_M_contig739_17071_1 and E_fasciculatus_M_contig203_6784_1 and E_fasciculatus_M_contig203_6753_1 and E_fasciculatus_M_contig203_6730_1) or (E_fasciculatus_M_contig183_5551_1) or (E_fasciculatus_M_contig4_12311_1) or (E_fasciculatus_M_contig102_866_1) or (E_fasciculatus_M_contig203_6730_1 and E_fasciculatus_M_contig203_6784_1 and E_fasciculatus_M_contig756_17225_1 and E_fasciculatus_M_contig203_6753_1)

Subsystem: photosynthesis light reactions